Cytoskeleton organisation > microfilament network > actin polymerisation > SCAR/WAVE ARP2/3-activating complex
Lactuca sativa, MapMan bin assignment (PLAZA 5.0)

Identifier: 20.2.2.2
Parent bin: Cytoskeleton organisation > microfilament network > actin polymerisation
Child terms with annotated genes: Cytoskeleton organisation > microfilament network > actin polymerisation > SCAR/WAVE ARP2/3-activating complex > component PIROGI (1); Cytoskeleton organisation > microfilament network > actin polymerisation > SCAR/WAVE ARP2/3-activating complex > component NAP1 (1); Cytoskeleton organisation > microfilament network > actin polymerisation > SCAR/WAVE ARP2/3-activating complex > component BRK1 (1); Cytoskeleton organisation > microfilament network > actin polymerisation > SCAR/WAVE ARP2/3-activating complex > component SCAR (4); Cytoskeleton organisation > microfilament network > actin polymerisation > SCAR/WAVE ARP2/3-activating complex > component ABIL (6)

Cytoskeleton organisation > microfilament network > actin polymerisation > SCAR/WAVE ARP2/3-activating complex > component PIROGI (1):
- Lsat_1_v5_gn_8_2941

Cytoskeleton organisation > microfilament network > actin polymerisation > SCAR/WAVE ARP2/3-activating complex > component NAP1 (1):
Lsat_1_v5_gn_2_63641

Cytoskeleton organisation > microfilament network > actin polymerisation > SCAR/WAVE ARP2/3-activating complex > component BRK1 (1):
Lsat_1_v5_gn_4_156341

Cytoskeleton organisation > microfilament network > actin polymerisation > SCAR/WAVE ARP2/3-activating complex > component SCAR (4):
- Lsat_1_v5_gn_4_39920
- Lsat_1_v5_gn_7_24040
- Lsat_1_v5_gn_9_37081
- Lsat_1_v5_gn_8_104101

Cytoskeleton organisation > microfilament network > actin polymerisation > SCAR/WAVE ARP2/3-activating complex > component ABIL (6):
Lsat_1_v5_gn_8_105080 Lsat_1_v5_gn_7_2540 Lsat_1_v5_gn_9_49760 Lsat_1_v5_gn_8_5340 Lsat_1_v5_gn_3_138481 Lsat_1_v5_gn_3_12861
